Glyoxylate Metabolism in Hahella ganghwensis DSM 17046
Subsystem of EMBL GEMs Hahella ganghwensis DSM 17046, a genome-scale metabolic model of Hahella ganghwensis DSM 17046. It holds 4 reactions and 3 genes.
The model file names no subsystems; reactions are grouped by the subsystem or pathway that their identifiers have in BiGG, VMH, KEGG or MetaCyc, so a group may be only a fragment of its pathway.

- 2 Glyoxylate + H+ => 2-Hydroxy-3-oxopropanoate + CO2 in the cytosol. Glyoxalate carboligase (EC 4.1.1.47), encoded by WP_020405626.1.
- ATP + (R)-Glycerate => 3-Phospho-D-glycerate + ADP + H+ in the cytosol. Glycerate kinase (EC 2.7.1.31), encoded by WP_020409944.1.
- Glyoxylate + H+ + NADH => Glycolate + NAD+ in the cytosol. Glycolate dehydrogenase (NAD) (EC 1.1.1.79), encoded by WP_020406205.1.
- Glyoxylate + H+ + NADPH => Glycolate + NADP+ in the cytosol. Glycolate dehydrogenase (NADP) (EC 1.1.1.79), encoded by WP_020406205.1.

Genes: WP_020405626.1, WP_020409944.1, WP_020406205.1